Pyrimidine salvage in Meiothermus ruber DSM 1279

Genome GCF_000024425.1 (Deinococcota); 10 of 11 orthologous groups present.

- Cdd, Cytidine deaminase (COG0295; EC 3.5.4.5): MRUB_RS09300 (WP_013014091.1, 137 aa)
- SsnA, Cytosine deaminase (COG0402; EC 3.5.4.1): MRUB_RS07420 (WP_013013726.1, 430 aa), MRUB_RS08830 (WP_013014005.1, 373 aa)
- Upp, Uracil phosphoribosyltransferase (COG0035; EC 2.4.2.9): MRUB_RS12060 (WP_013014643.1, 208 aa)
- PyrR, Uracil phosphoribosyltransferase (COG2065; EC 2.4.2.9): MRUB_RS03840 (WP_013013042.1, 181 aa)
- Udk, Uridine kinase (COG0572; EC 2.7.1.48): MRUB_RS11910 (WP_013014613.1, 219 aa)
- NrdB, Ribonucleotide reductase beta subunit (COG0208; EC 1.17.4.1): MRUB_RS04905 (WP_013013252.1, 429 aa)
- NrdA, Ribonucleotide reductase alpha subunit (COG0209; EC 1.17.4.1): MRUB_RS04910 (WP_013013253.1, 691 aa), MRUB_RS10555 (WP_013014343.1, 983 aa)
- Tdk, Thymidine kinase (COG1435; EC 2.7.1.21): MRUB_RS06860 (WP_013013634.1, 200 aa)
- Udp, Uridine phosphorylase (COG2820; EC 2.4.2.3): MRUB_RS11080 (WP_013014447.1, 255 aa)
- URH1, Pyrimidine-specific ribonucleoside hydrolase (COG1957; EC 3.2.2.8): MRUB_RS01005 (WP_013012500.1, 309 aa)
Not found in this genome: DeoA (COG0213)
